Cell wall biosynthesis in Bacteroides gallinarum DSM 18171 JCM 13658
Subsystem of AGORA2 Bacteroides gallinarum DSM 18171 JCM 13658, a genome-scale metabolic model of Bacteroides gallinarum DSM 18171 JCM 13658, version 2.01. It holds 15 reactions and 9 genes.

1. glucosamine-1-phosphate N-acetyltransferase, EC 2.3.1.157
   Acetyl-CoA + D-Glucosamine 1-phosphate => N-Acetyl-D-glucosamine 1-phosphate + CoA + H+  (cytosol)

2. phosphoglucosamine mutase, EC 5.4.2.10
   D-Glucosamine 1-phosphate <=> D-Glucosamine 6-phosphate  (cytosol)

3. DTDP-4-Dehydrorhamnose 3, 5-Epimerase, EC 5.1.3.13
   dTDP-4-dehydro-6-deoxy-alpha-D-glucose(2-) => dTDP-4-dehydro-6-deoxy-L-mannose(2-)  (cytosol)
   Genes: JCM13658_RS17965

4. teichuronic acid n=45 unlinked GalNAc-GlcA repeated
   45 UDP-N-acetyl-D-galactosamine(2-) + 45 UDP-D-glucuronate <=> 45 H+ + teichuronic acid (GlcA + GalNac, 45 repeating unit) + 45 UDP + 45 UMP  (cytosol)
   Genes: JCM13658_RS07420 and unknown genes

5. UDP-N-acetylenolpyruvoylglucosamine reductase, EC 1.1.1.158
   H+ + NADPH + UDP-N-acetyl-3-O-(1-carboxyvinyl)-D-glucosamine => NADP+ + UDP-N-acetylmuramate  (cytosol)
   Genes: JCM13658_RS13835

6. UDP-N-acetylmuramoyl-L-alanine synthetase, EC 6.3.2.8
   L-alanine + ATP + UDP-N-acetylmuramate => ADP + H+ + phosphate + UDP-N-acetylmuramoyl-L-alanine  (cytosol)
   Genes: JCM13658_RS01985

7. UDP-N-acetylmuramoyl-L-alanyl-D-glutamate synthetase, EC 6.3.2.9
   ATP + D-Glutamate + UDP-N-acetylmuramoyl-L-alanine => ADP + H+ + phosphate + UDP-N-acetylmuramoyl-L-alanyl-D-glutamate  (cytosol)
   Genes: JCM13658_RS02000

8. UDP-N-acetylmuramoyl-L-alanyl-D-glutamyl-meso-2,6-diaminopimelate synthetase, EC 6.3.2.13
   meso-2,6-Diaminoheptanedioate + ATP + UDP-N-acetylmuramoyl-L-alanyl-D-glutamate => ADP + H+ + phosphate + UDP-N-acetylmuramoyl-L-alanyl-D-gamma-glutamyl-meso-2,6-diaminopimelate  (cytosol)
   Genes: JCM13658_RS02010

9. UDP-N-acetylmuramoyl-L-alanyl-D-glutamyl-meso-2,6-diaminopimeloyl-D-alanyl-D-alanine synthetase, EC 6.3.2.15
   D-Alanyl-D-alanine + ATP + UDP-N-acetylmuramoyl-L-alanyl-D-gamma-glutamyl-meso-2,6-diaminopimelate => ADP + H+ + phosphate + UDP-N-acetylmuramoyl-L-alanyl-D-glutamyl-meso-2,6-diaminopimeloyl-D-alanyl-D-alanine  (cytosol)

10. phospho-N-acetylmuramoyl-pentapeptide-transferase (meso-2,6-diaminopimelate), EC 2.7.8.13
   Undecaprenyl phosphate + UDP-N-acetylmuramoyl-L-alanyl-D-glutamyl-meso-2,6-diaminopimeloyl-D-alanyl-D-alanine => Undecaprenyl-diphospho-N-acetylmuramoyl-L-alanyl-D-glutamyl-meso-2,6-diaminopimeloyl-D-alanyl-D-alanine + UMP  (cytosol)
   Genes: JCM13658_RS02005

11. UDP-N-acetylglucosamine-N-acetylmuramyl-(pentapeptide)pyrophosphoryl-undecaprenol N-acetylglucosamine transferase, EC 2.4.1.227
   UDP-N-acetyl-alpha-D-glucosamine(2-) + Undecaprenyl-diphospho-N-acetylmuramoyl-L-alanyl-D-glutamyl-meso-2,6-diaminopimeloyl-D-alanyl-D-alanine => H+ + Undecaprenyl-diphospho-N-acetylmuramoyl-(N-acetylglucosamine)-L-ala-D-glu-meso-2,6-diaminopimeloyl-D-ala-D-ala + UDP  (cytosol)

12. Peptidoglycan subunit synthesis
   Peptidoglycan polymer (n-1 subunits) + H+ + Undecaprenyl-diphospho-N-acetylmuramoyl-(N-acetylglucosamine)-L-ala-D-glu-meso-2,6-diaminopimeloyl-D-ala-D-ala => Peptidoglycan polymer (n subunits) + CO2 + Undecaprenyl diphosphate  (cytosol)

13. undecaprenyl-diphosphatase, EC 3.6.1.27
   H2O + Undecaprenyl diphosphate => H+ + phosphate + Undecaprenyl phosphate  (cytosol)
   Genes: JCM13658_RS01105

14. phospho-N-acetylmuramoyl-pentapeptide-transferase (gamma-glutamate), EC 2.7.8.13
   UDP-N-acetylmuramoyl-L-alanyl-gamma-D-glutamyl-L-lysyl-D-alanyl-D-alanine + Undecaprenyl phosphate => Undecaprenyl-diphospho-N-acetylmuramoyl-L-alanyl-gamma-D-glutamyl-L-lysyl-D-alanyl-D-alanine + UMP  (cytosol)
   Genes: JCM13658_RS02005

15. Undecaprenyl diphosphate synthase, EC 2.5.1.31
   Farnesyl diphosphate + 8 Isopentenyl diphosphate => 8 Diphosphate + Undecaprenyl diphosphate  (cytosol)
   Genes: JCM13658_RS14890